Pathway: Monobactam biosynthesis - Roseiflexus castenholzii
KEGG pathway rca00261
Organism: Roseiflexus castenholzii (Prokaryotes > Bacteria > Chloroflexota > Roseiflexus)
Derived from the reference map by orthology, which does not show that the pathway is active here.
Class: Metabolism > Biosynthesis of other secondary metabolites

## Reactions
  L-Aspartate => 4-Phospho-L-aspartate. ATP + L-Aspartate <=> ADP + 4-Phospho-L-aspartate (R00480, EC 2.7.2.4). Catalysed by aspartate kinase: Rcas_3005, Rcas_3187.
  Sulfate => Adenylyl sulfate. ATP + Sulfate <=> Diphosphate + Adenylyl sulfate (R00529, EC 2.7.7.4). Catalysed by sulfate adenylyltransferase: Rcas_4308.
  Pyruvate + L-Aspartate 4-semialdehyde => (2S,4S)-4-Hydroxy-2,3,4,5-tetrahydrodipicolinate. L-Aspartate 4-semialdehyde + Pyruvate <=> (2S,4S)-4-Hydroxy-2,3,4,5-tetrahydrodipicolinate + H2O (R10147, EC 4.3.3.7). Catalysed by 4-hydroxy-tetrahydrodipicolinate synthase: Rcas_4291.

## Other genes on the map
  Rcas_3188: aspartate-semialdehyde dehydrogenase [K00133; EC 1.2.1.11]
